(S)-3-hydroxy-3-methylglutaryl-CoA degradation in Larus smithsonianus

Class: Metabolic intermediate metabolism. Proteins placed by automatic annotation (unreviewed entries).

Sub-pathway: acetoacetate from (S)-3-hydroxy-3-methylglutaryl-CoA
Step 1 of 1: hydroxymethylglutaryl-CoA lyase (EC 4.1.3.4). Genes: Hmgcl (LARSMI_R12922, A0A852GZ04)
  (3S)-3-hydroxy-3-methylglutaryl-CoA = acetoacetate + acetyl-CoA [RHEA:24404]
